Glycolysis in Candidatus Planktophila vernalis

Class: Carbohydrate degradation. Proteins placed by automatic annotation (unreviewed entries).

Sub-pathway: D-glyceraldehyde 3-phosphate and glycerone phosphate from D-glucose
Step 2 of 4: glucose-6-phosphate isomerase (EC 5.3.1.9). Genes: pgi (A7sIIA15_03960, A0A249KV38)
  alpha-D-glucose 6-phosphate = beta-D-fructose 6-phosphate [RHEA:11816]
Step 3 of 4: diphosphate--fructose-6-phosphate 1-phosphotransferase (EC 2.7.1.90). Genes: pfp (A7sIIA15_04425, A0A249KTH3)
  beta-D-fructose 6-phosphate + diphosphate = beta-D-fructose 1,6-bisphosphate + phosphate + H(+) [RHEA:13613]
Step 4 of 4: fructose-bisphosphate aldolase (EC 4.1.2.13). Genes: A7sIIA15_00325 (A0A249KRM2)
  beta-D-fructose 1,6-bisphosphate = D-glyceraldehyde 3-phosphate + dihydroxyacetone phosphate [RHEA:14729]

Sub-pathway: D-glyceraldehyde 3-phosphate from glycerone phosphate
Step 1 of 1: triose-phosphate isomerase (EC 5.3.1.1). Genes: tpiA (A7sIIA15_03975, A0A249KT86)
  D-glyceraldehyde 3-phosphate = dihydroxyacetone phosphate [RHEA:18585]

Sub-pathway: pyruvate from D-glyceraldehyde 3-phosphate
Step 2 of 5: phosphoglycerate kinase (EC 2.7.2.3). Genes: pgk (A7sIIA15_03980, A0A249KTM5)
  (2R)-3-phosphoglycerate + ATP = (2R)-3-phospho-glyceroyl phosphate + ADP [RHEA:14801]
Step 3 of 5: phosphoglycerate mutase (2,3-diphosphoglycerate-dependent) (EC 5.4.2.11); phosphoglycerate mutase (2,3-diphosphoglycerate-independent) (EC 5.4.2.12). Genes: gpmA (A7sIIA15_06395, A0A249KUH6)
  (2R)-2-phosphoglycerate = (2R)-3-phosphoglycerate [RHEA:15901]
Step 4 of 5: phosphopyruvate hydratase (EC 4.2.1.11). Genes: eno (A7sIIA15_06085, A0A249KUL7)
  (2R)-2-phosphoglycerate = phosphoenolpyruvate + H2O [RHEA:10164]
Step 5 of 5: pyruvate kinase (EC 2.7.1.40). Genes: A7sIIA15_04085 (A0A249KTA6)
  pyruvate + ATP = phosphoenolpyruvate + ADP + H(+) [RHEA:18157]
